XMP biosynthesis via de novo pathway in Nonomuraea muscovyensis

Class: Purine metabolism. Proteins placed by automatic annotation (unreviewed entries).

Sub-pathway: XMP from IMP
Step 1 of 1: IMP dehydrogenase (EC 1.1.1.205). Genes: guaB (FHU36_007033, A0A7X0CA45)
  IMP + NAD(+) + H2O = XMP + NADH + H(+) [RHEA:11708]
